Terpenoid backbone biosynthesis in Photobacterium phosphoreum
Subsystem of Photobacterium_phosphoreum_MAG_01_testmultiplegenomes (TheMEMOLab/SalmonMicrobialGenomeAtlas_SMGA), a genome-scale metabolic model of Photobacterium phosphoreum. It holds 11 reactions and 8 genes.
The model file names no subsystems; reactions are grouped by the subsystem or pathway that their identifiers have in BiGG, VMH, KEGG or MetaCyc, so a group may be only a fragment of its pathway.

1. CTP 2 C Methyl D erythritol 4 phosphate cytidylyltransferase (R_rxn03907), EC 2.7.7.60
   CTP + 2-C-methyl-D-erythritol 4-phosphate -> Diphosphate + 4-(cytidine 5'-diphospho)-2-C-methyl-D-erythritol  (cytosol)
   Genes: Photobacterium_phosphoreum_MAG_01__testmultiplegenomes.RAST.CDS.370

2. ATP 4 Cytidine 5 diphospho 2 C methyl D erythritol 2 phosphotransferase (R_rxn03908), EC 2.7.1.148
   ATP + 4-(cytidine 5'-diphospho)-2-C-methyl-D-erythritol -> H+ + ADP + 2-phospho-4-(cytidine 5'-diphospho)-2-C-methyl-D-erythritol  (cytosol)
   Genes: Photobacterium_phosphoreum_MAG_01__testmultiplegenomes.RAST.CDS.261

3. 2 Phospho 4 cytidine 5 diphospho 2 C methyl D erythritol CMP lyase cyclizing (R_rxn03910), EC 4.6.1.12
   2-phospho-4-(cytidine 5'-diphospho)-2-C-methyl-D-erythritol <-> CMP + 2-C-methyl-D-erythritol 2,4-cyclodiphosphate  (cytosol)
   Genes: Photobacterium_phosphoreum_MAG_01__testmultiplegenomes.RAST.CDS.371

4. 1 Deoxy D xylulose 5 phosphate isomeroreductase (R_rxn03958), EC 1.1.1.267
   Nicotinamide adenine dinucleotide phosphate + 2-C-methyl-D-erythritol 4-phosphate <-> H+ + Nicotinamide adenine dinucleotide phosphate - reduced + 1-deoxy-D-xylulose 5-phosphate  (cytosol)
   Genes: Photobacterium_phosphoreum_MAG_01__testmultiplegenomes.RAST.CDS.524

5. isopentenyl diphosphate NADP plus oxidoreductase (R_rxn04113), EC 1.17.1.2
   H+ + Nicotinamide adenine dinucleotide phosphate - reduced + 1-hydroxy-2-methyl-2-(E)-butenyl 4-diphosphate -> H2O + Nicotinamide adenine dinucleotide phosphate + Isopentenyl diphosphate  (cytosol)
   Genes: Photobacterium_phosphoreum_MAG_01__testmultiplegenomes.RAST.CDS.1268

6. Isopentenyl diphosphate delta3 delta2 isomerase (R_rxn00830), EC 5.3.3.2
   Isopentenyl diphosphate <-> Dimethylallyl diphosphate  (cytosol)
   Genes: Photobacterium_phosphoreum_MAG_01__testmultiplegenomes.RAST.CDS.1057

7. GPPSYN RXN (R_rxn01213), EC 2.5.1.1
   Isopentenyl diphosphate + Dimethylallyl diphosphate -> H+ + Diphosphate + Geranyl diphosphate  (cytosol)
   Genes: Photobacterium_phosphoreum_MAG_01__testmultiplegenomes.RAST.CDS.731

8. Geranyl diphosphate isopentenyl diphosphate geranyltrans transferase (R_rxn01466), EC 2.5.1.10
   Isopentenyl diphosphate + Geranyl diphosphate -> H+ + Diphosphate + Farnesyl diphosphate  (cytosol)
   Genes: Photobacterium_phosphoreum_MAG_01__testmultiplegenomes.RAST.CDS.731

9. 2E 6E farnesyl diphosphate isopentenyl diphosphate farnesyltranstransferase adding 5 isopentenyl units (R_rxn09037), EC 2.5.1.90
   5 Isopentenyl diphosphate + Farnesyl diphosphate -> 5 H+ + 5 Diphosphate + All-trans-Octaprenyl diphosphate  (cytosol)
   Genes: Photobacterium_phosphoreum_MAG_01__testmultiplegenomes.RAST.CDS.1118

10. 2E 6E farnesyl diphosphate isopentenyl diphosphate cistransferase adding 8 isopentenyl units (R_rxn04308), EC 2.5.1.31
   7 Isopentenyl diphosphate + Trans,trans,cis-Geranylgeranyl diphosphate -> 7 H+ + 7 Diphosphate + Undecaprenyl diphosphate  (cytosol)
   Genes: unknown gene

11. R08210 (R_rxn08352), EC 1.17.1.2
   H+ + Nicotinamide adenine dinucleotide - reduced + 1-hydroxy-2-methyl-2-(E)-butenyl 4-diphosphate -> H2O + Nicotinamide adenine dinucleotide + Dimethylallyl diphosphate  (cytosol)
   Genes: Photobacterium_phosphoreum_MAG_01__testmultiplegenomes.RAST.CDS.1268

Genes: Photobacterium_phosphoreum_MAG_01__testmultiplegenomes.RAST.CDS.1057, Photobacterium_phosphoreum_MAG_01__testmultiplegenomes.RAST.CDS.731, Photobacterium_phosphoreum_MAG_01__testmultiplegenomes.RAST.CDS.370, Photobacterium_phosphoreum_MAG_01__testmultiplegenomes.RAST.CDS.261, Photobacterium_phosphoreum_MAG_01__testmultiplegenomes.RAST.CDS.371, Photobacterium_phosphoreum_MAG_01__testmultiplegenomes.RAST.CDS.524, Photobacterium_phosphoreum_MAG_01__testmultiplegenomes.RAST.CDS.1268, Photobacterium_phosphoreum_MAG_01__testmultiplegenomes.RAST.CDS.1118